28119.4 (emmamglass/ProbioticsAndWomensHealth): Biotin metabolism
Organism: Bacteroides zoogleoformans
7 reactions and 8 genes.
The model file names no subsystems; reactions are grouped by the subsystem or pathway that their identifiers have in BiGG, VMH, KEGG or MetaCyc, so a group may be only a fragment of its pathway.
Identifiers like bzg:C4H11_11410 are KEGG genes, often of other species, which seem to stand in for this genome's matching genes.

1. Pimelyl-[Acyl-Carrier Protein] Methyl Ester Hydrolase, EC 3.1.1.85
   O-[S-(6-methoxycarbonylhexanoyl)pantetheine-4'-phosphoryl]-L-serine(1-) residue + H2O ⇌ 7-Hydroxy-7-oxoheptanoyl-[acyl-carrier protein] + Methanol  (cytosol)
   Genes: bzg:C4H11_11410

2. 6-Carboxyhexanoyl-Coa:L-Alanine C-Carboxyhexanoyltransferase (Decarboxylating), EC 2.3.1.47
   Pimeloyl-CoA + L-Alanine + H+ ⇌ 8-Amino-7-oxononanoate + CoA + CO2  (cytosol)
   Genes: bzg:C4H11_00760 or bzg:C4H11_11415

3. 7,8-diaminonanoate transaminase, EC 2.6.1.62
   8-Amino-7-oxononanoate + S-Adenosyl-L-methionine ⇌ 7-8-Diaminononanoate + S-Adenosyl-4-methylthio-2-oxobutanoate  (cytosol)
   Genes: bzg:C4H11_11420 or bcac:CGC64_15520

4. 7,8-Diaminononanoate:carbon-dioxide cyclo-ligase, EC 6.3.3.3
   ATP + CO2 + 7-8-Diaminononanoate → Dethiobiotin + ADP + Phosphate + 3 H+  (cytosol)
   Genes: bzg:C4H11_11400

5. Biotin:CoA ligase (AMP-forming), EC 6.2.1.11, 6.3.4.10, 6.3.4.11
   BIOT + ATP → Biotinyl-5-AMP + PPi  (cytosol)
   Genes: bzg:C4H11_10005

6. Biotinyl-5'-AMP:apo-[carboxylase] ligase (AMP-forming), EC 6.3.4.10, 6.3.4.11, 6.3.4.15
   Apo-[carboxylase] + Biotinyl-5-AMP ⇌ Holo-[carboxylase] + AMP + 2 H+  (cytosol)
   Genes: bzg:C4H11_10005

7. S-Adenosyl-L-Methionine:Malonyl-Coa O-Methyltransferase, EC 2.1.1.197
   S-Adenosyl-L-methionine + Malonyl-CoA ⇌ Malonyl-CoA methyl ester + S-Adenosyl-homocysteine  (cytosol)
   Genes: bzg:C4H11_11405